# Fam135b
Organism: Mus musculus (translated from human by orthology)
Evidence: text mining, prediction, high-throughput screens or automatic expansion of pathway diagrams; not curated as such by hand
Identifier: Q9DAI6
Protein name: Protein FAM135B

Text-mined or predicted regulation:
1. Transcription factors without a cited paper, each regulates transcription of Fam135b: Ahr, Arnt, Bmal1, Clock, Mafb, Ncoa3, Nme2, Pax8, Pdx1, Sox11 [ReMap, DoRothEA confidence D]; Cebpa, Ctcf, Egr1, Foxa1, Hnf4a, Runx1, Sox2, Stat1, Tal1, Tfap2c, Tp53 [PAZAR, DoRothEA confidence D]; Esr1 [HOCOMOCO, JASPAR, PAZAR, DoRothEA confidence C]